A KEGG organism pathway
Organism: Rhizobium sp. Kim5 (Prokaryotes > Bacteria > Alphaproteobacteria > Rhizobium)
Projected from a reference pathway through KEGG orthologs, so not all of it need apply to this organism.

Reaction sequence 1
Step 1: L-Aspartate => 4-Phospho-L-aspartate. ATP + L-Aspartate <=> ADP + 4-Phospho-L-aspartate (R00480, EC 2.7.2.4). Catalysed by aspartate kinase: lysC (Kim5_CH04105).
Step 2: 4-Phospho-L-aspartate => L-Aspartate 4-semialdehyde. L-Aspartate 4-semialdehyde + Orthophosphate + NADP+ <=> 4-Phospho-L-aspartate + NADPH + H+ (R02291, EC 1.2.1.11). Catalysed by aspartate-semialdehyde dehydrogenase: asd (Kim5_CH04465).
Step 3: L-Aspartate 4-semialdehyde <=> L-Homoserine. L-Homoserine + NAD+ <=> L-Aspartate 4-semialdehyde + NADH + H+ (R01773, EC 1.1.1.3). Catalysed by homoserine dehydrogenase: hom-2 (Kim5_CH03859), hom-1 (Kim5_CH02015). Alternatively: L-Homoserine + NADP+ <=> L-Aspartate 4-semialdehyde + NADPH + H+ (R01775, EC 1.1.1.3). Catalysed by homoserine dehydrogenase: hom-2, hom-1.
Step 4: L-Homoserine => O-Phospho-L-homoserine. ATP + L-Homoserine <=> ADP + O-Phospho-L-homoserine (R01771, EC 2.7.1.39). Catalysed by homoserine kinase type II: thrB (Kim5_CH01075), Kim5_CH03868.
Step 5: O-Phospho-L-homoserine => L-Threonine. O-Phospho-L-homoserine + H2O <=> L-Threonine + Orthophosphate (R01466, EC 4.2.3.1). Catalysed by threonine synthase: thrC (Kim5_CH01102).

Reaction sequence 2
Step 1: Ectoine => N(alpha)-Acetyl-L-2,4-diaminobutyrate. Ectoine + H2O <=> N(alpha)-Acetyl-L-2,4-diaminobutyrate (R09800, EC 3.5.4.44). Catalysed by ectoine hydrolase: eutD (Kim5_PC00184).
Step 2: N(alpha)-Acetyl-L-2,4-diaminobutyrate => L-2,4-Diaminobutanoate. N(alpha)-Acetyl-L-2,4-diaminobutyrate + H2O <=> L-2,4-Diaminobutanoate + Acetate (R09801, EC 3.5.1.125). Catalysed by N2-acetyl-L-2,4-diaminobutanoate deacetylase: eutE (Kim5_PC00183).
Step 3: L-2,4-Diaminobutanoate => L-Aspartate 4-semialdehyde. L-Glutamate + L-Aspartate 4-semialdehyde <=> 2-Oxoglutarate + L-2,4-Diaminobutanoate (R06977, EC 2.6.1.76). Catalysed by L-2,4-diaminobutyrate transaminase: Kim5_PC00195.
Step 4: L-Aspartate 4-semialdehyde => L-Aspartate. L-Aspartate 4-semialdehyde + NAD+ + H2O <=> L-Aspartate + NADH + H+ (R09805, EC 1.2.1.-). Catalysed by aspartate-semialdehyde dehydrogenase: Kim5_PC00194.

Reaction sequence 3
Step 1: 3-Phospho-D-glycerate <=> 3-Phosphonooxypyruvate. 3-Phospho-D-glycerate + NAD+ <=> 3-Phosphonooxypyruvate + NADH + H+ (R01513, EC 1.1.1.95). Catalysed by D-3-phosphoglycerate dehydrogenase / 2-oxoglutarate reductase: Kim5_CH02335, serA (Kim5_CH03775).
Step 2: 3-Phosphonooxypyruvate <=> O-Phospho-L-serine. O-Phospho-L-serine + 2-Oxoglutarate <=> 3-Phosphonooxypyruvate + L-Glutamate (R04173, EC 2.6.1.52). Catalysed by phosphoserine aminotransferase: serC (Kim5_CH03776).
Step 3: O-Phospho-L-serine => L-Serine. O-Phospho-L-serine + H2O <=> L-Serine + Orthophosphate (R00582, EC 3.1.3.3). Catalysed by phosphoserine phosphatase: Kim5_CH03001.

Reaction sequence 4
Step 1: Choline => Betaine aldehyde. Choline + Acceptor <=> Betaine aldehyde + Reduced acceptor (R01025, EC 1.1.99.1). Catalysed by choline dehydrogenase: betA (Kim5_CH01269).
Step 2: Betaine aldehyde => Betaine. Betaine aldehyde + NAD+ + H2O <=> Betaine + NADH + 2 H+ (R02565, EC 1.2.1.8). Catalysed by betaine-aldehyde dehydrogenase: betB (Kim5_CH01270). Alternatively: Betaine aldehyde + NADP+ + H2O <=> Betaine + NADPH + 2 H+ (R02566, EC 1.2.1.8). Catalysed by betaine-aldehyde dehydrogenase: betB.

Reaction sequence 5
Step 1: Glycine + Lipoylprotein <=> [Protein]-S8-aminomethyldihydrolipoyllysine + CO2 (R03425, EC 1.4.4.2). Catalysed by glycine cleavage system P protein (glycine dehydrogenase): gcvP (Kim5_CH02379).
Step 2: [Protein]-S8-aminomethyldihydrolipoyllysine + Tetrahydrofolate <=> Dihydrolipoylprotein + 5,10-Methylenetetrahydrofolate + Ammonia (R04125, EC 2.1.2.10). Catalysed by glycine cleavage system T protein (aminomethyltransferase): gcvT (Kim5_CH02377).
Step 3: Dihydrolipoylprotein => Lipoylprotein. Dihydrolipoylprotein + NAD+ <=> Lipoylprotein + NADH + H+ (R03815, EC 1.8.1.4). Catalysed by dihydrolipoyl dehydrogenase: lpdA (Kim5_CH02095), Kim5_CH04241, lpdV (Kim5_PD00073).
Step 4: From the substrate of step 2: Glycine + Tetrahydrofolate => Ammonia + 5,10-Methylenetetrahydrofolate. Glycine + Tetrahydrofolate + NAD+ <=> 5,10-Methylenetetrahydrofolate + Ammonia + CO2 + NADH + H+ (R01221, EC 1.4.1.27). Catalysed by glycine cleavage system P protein (glycine dehydrogenase): gcvP; dihydrolipoyl dehydrogenase: lpdA, Kim5_CH04241, lpdV; glycine cleavage system T protein (aminomethyltransferase): gcvT; glycine cleavage system H protein: gcvH (Kim5_CH02378).

Reaction sequence 6 (genes listed for only part of it)
Step 1: Betaine => N,N-Dimethylglycine. Betaine + NADH + H+ + Oxygen <=> N,N-Dimethylglycine + NAD+ + Formaldehyde + H2O (R13016, EC 1.14.13.251). Catalysed by glycine betaine monooxygenase A: Kim5_CH01021, Kim5_PC00362; glycine betaine monooxygenase B: Kim5_PC00363.
Step 2: N,N-Dimethylglycine => Sarcosine. Reaction R01564 or R01565 or R13028. No gene is listed for this step.
Step 3: Sarcosine => Glycine. Sarcosine + H2O + Oxygen <=> Glycine + Formaldehyde + Hydrogen peroxide (R00610, EC 1.5.3.1). Catalysed by sarcosine oxidase, subunit alpha: soxA-1 (Kim5_CH03957); sarcosine oxidase, subunit beta: soxB-1 (Kim5_CH03959); sarcosine oxidase, subunit delta: soxD-1 (Kim5_CH03958); sarcosine oxidase, subunit gamma: soxG-1 (Kim5_CH03956). Alternatively: Sarcosine + Tetrahydrofolate + Oxygen <=> Glycine + 5,10-Methylenetetrahydrofolate + Hydrogen peroxide (R12967, EC 1.5.3.24). Catalysed by sarcosine oxidase, subunit alpha: soxA-1; sarcosine oxidase, subunit beta: soxB-1; sarcosine oxidase, subunit delta: soxD-1; sarcosine oxidase, subunit gamma: soxG-1.
Step 4: Glycine <=> L-Serine. 5,10-Methylenetetrahydrofolate + Glycine + H2O <=> Tetrahydrofolate + L-Serine (R00945, EC 2.1.2.1). Catalysed by glycine hydroxymethyltransferase: glyA (Kim5_CH01637).
Step 5: L-Serine => Pyruvate. L-Serine <=> Pyruvate + Ammonia (R00220, EC 4.3.1.17, 4.3.1.19). Catalysed by L-serine dehydratase: sdaA (Kim5_CH02328); threonine dehydratase: Kim5_CH03878, ilvA (Kim5_CH01899), eutB (Kim5_PC00186), tdcB (Kim5_PC00525); L-serine/L-threonine ammonia-lyase: Kim5_CH04460.

Further reactions
- 5-Hydroxyectoine <=> (2S,3S)-2-Acetamido-3-hydroxy-4-aminobutyrate. 5-Hydroxyectoine + H2O <=> (2S,3S)-2-Acetamido-3-hydroxy-4-aminobutyrate (R13638, EC 3.5.4.44). Catalysed by ectoine hydrolase: eutD.
- (2S,3S)-2-Acetamido-3-hydroxy-4-aminobutyrate => 4-Amino-L-allothreonine. (2S,3S)-2-Acetamido-3-hydroxy-4-aminobutyrate + H2O <=> 4-Amino-L-allothreonine + Acetate (R13639, EC 3.5.1.125). Catalysed by N2-acetyl-L-2,4-diaminobutanoate deacetylase: eutE.
- L-Threonine <=> Glycine. L-Threonine <=> Glycine + Acetaldehyde (R00751, EC 4.1.2.48). Catalysed by threonine aldolase: ltaE-1 (Kim5_CH03908), ltaE-2 (Kim5_PC00518).
- Glycine <=> L-2-Amino-3-oxobutanoic acid. Acetyl-CoA + Glycine <=> CoA + L-2-Amino-3-oxobutanoic acid (R00371, EC 2.3.1.29). Catalysed by glycine C-acetyltransferase: kbl (Kim5_CH03216).
- Aminoacetone => Methylglyoxal. Aminoacetone + H2O + Oxygen <=> Methylglyoxal + Ammonia + Hydrogen peroxide (R02529, EC 1.4.3.4). Catalysed by monoamine oxidase: Kim5_PB00395.
- Glycine => 5-Aminolevulinate. Succinyl-CoA + Glycine <=> 5-Aminolevulinate + CoA + CO2 (R00830, EC 2.3.1.37). Catalysed by 5-aminolevulinate synthase: hemA (Kim5_CH04204).
- Glycine <=> L-Allothreonine. L-Allothreonine <=> Glycine + Acetaldehyde (R06171, EC 4.1.2.48). Catalysed by threonine aldolase: ltaE-1, ltaE-2.
- L-Threonine => 2-Oxobutanoate. L-Threonine <=> 2-Oxobutanoate + Ammonia (R00996, EC 4.3.1.19). Catalysed by threonine dehydratase: Kim5_CH03878, ilvA, eutB, tdcB; L-serine/L-threonine ammonia-lyase: Kim5_CH04460.
- D-Serine <=> Pyruvate. D-Serine <=> Pyruvate + Ammonia (R00221, EC 4.3.1.18). Catalysed by D-serine dehydratase: Kim5_PD00590.
- L-Serine => Phosphatidylserine. CDP-diacylglycerol + L-Serine <=> CMP + Phosphatidylserine (R01800, EC 2.7.8.8). Catalysed by CDP-diacylglycerol---serine O-phosphatidyltransferase: pssA (Kim5_CH01550).
- L-Serine => L-Tryptophan. L-Serine + Indoleglycerol phosphate <=> L-Tryptophan + D-Glyceraldehyde 3-phosphate + H2O (R02722, EC 4.2.1.20). Catalysed by tryptophan synthase alpha chain: trpA (Kim5_CH00022); tryptophan synthase beta chain: trpB (Kim5_CH00021).
- D-Glycerate <=> Hydroxypyruvate. D-Glycerate + NAD+ <=> Hydroxypyruvate + NADH + H+ (R01388, EC 1.1.1.81). Catalysed by glyoxylate/hydroxypyruvate reductase: ghrA-1 (Kim5_CH00197), ghrA-2 (Kim5_PC00329).
- D-Glycerate <=> Hydroxypyruvate. D-Glycerate + NADP+ <=> Hydroxypyruvate + NADPH + H+ (R01392, EC 1.1.1.79, 1.1.1.81). Catalysed by glyoxylate/hydroxypyruvate reductase: ghrA-1, ghrA-2.
- D-Glycerate => 2-Phospho-D-glycerate. D-Glycerate + ATP <=> 2-Phospho-D-glycerate + ADP (R08572, EC 2.7.1.165). Catalysed by glycerate 2-kinase: ttuD (Kim5_CH01931).
- 2-Phospho-D-glycerate <=> 3-Phospho-D-glycerate (R01518, EC 5.4.2.11). Catalysed by 2,3-bisphosphoglycerate-dependent phosphoglycerate mutase: gpmA-1 (Kim5_CH00187), gpmA-2 (Kim5_PA00195), Kim5_CH02478.

This pathway is Glycine, serine and threonine metabolism - Rhizobium sp. Kim5.
KEGG pathway rhk00260
Class: Metabolism > Amino acid metabolism

Modules complete in this genome
- Serine biosynthesis, glycerate-3P => serine (M00020)
- Threonine biosynthesis, aspartate => homoserine => threonine (M00018)
- Betaine biosynthesis, choline => betaine (M00555)
- Glycine cleavage system (M00621)
- Ectoine degradation, ectoine => aspartate (M00919)
